Protein biosynthesis > organelle machinery > mitochondrial ribosome > large ribosomal subunit proteome > component mtRPL6
Brassica napus, MapMan bin assignment (PLAZA 5.0)

Identifier: 17.7.1.1.7
Parent bin: Protein biosynthesis > organelle machinery > mitochondrial ribosome > large ribosomal subunit proteome

Genes assigned to this bin (4):
C07p04460, A06p33230, A07p02340, C03p59220
